Organism: Oryza punctata
Source: OpunctataCyc enzyme list, placed on PMN pathways by enzyme name (computationally predicted pathway/genome database)

Reaction steps:
1. L-serine + acetyl-CoA => O-acetyl-L-serine + coenzyme A (EC 2.3.1.30)
   enzyme: serine acetyltransferase, encoded by OPUNC01G29030, OPUNC02G07030, OPUNC03G02490, OPUNC03G06760, OPUNC05G21220
2. O-acetyl-L-serine + hydrogen sulfide => L-cysteine + acetate + H+ (EC 2.5.1.47)
   enzyme: O-acetylserine sulfhydrylase, encoded by OPUNC01G33930, OPUNC01G44870, OPUNC02G08160, OPUNC03G08130, OPUNC03G24630, OPUNC03G31190, OPUNC12G17570, OPUNC04G10530, OPUNC06G03140, OPUNC06G16960

Genes (15): OPUNC01G29030, OPUNC02G07030, OPUNC03G02490, OPUNC03G06760, OPUNC05G21220, OPUNC01G33930, OPUNC01G44870, OPUNC02G08160, OPUNC03G08130, OPUNC03G24630, OPUNC03G31190, OPUNC12G17570, OPUNC04G10530, OPUNC06G03140, OPUNC06G16960

The pathway described above is: L-cysteine biosynthesis I

Identifier: CYSTSYN-PWY
Pathway class: L-cysteine Biosynthesis
Linked pathways: L-cysteine -> L-methionine biosynthesis I; L-serine -> L-serine biosynthesis I
Evidence in the reference record: experimental

Summary (from the reference record of this pathway):
Cysteine biosynthesis represents the final step of sulfate assimilatory reduction and the sole entry point of reduced sulfur into an organic form in plants. Serine provides the amino acid backbone for cysteine synthesis which proceeds via the acetyl-activated intermediate O-acetylserine. Cysteine is not only a protein constituent, but a substrate for methionine biosynthesis, and a precursor for the synthesis of essential molecules such as glutathione, thiamine, biotin and coenzyme A. Both enzymes and the whole pathway occur in plastids, cytosol, and mitochondria. There are possible cross-talk and compensation of cysteine biosynthesis among the three subcellular locations[PMID 17293560]. Regulation mechanisms (reviewed in[PMID 16386330]): SAT activity limits the rate of cysteine formation. The cytosolic SAT isoforms are feedback inhibited by cysteine. In addition, SAT activity is regulated via the cysteine synthase complex (CSC) which consists of a dimmer of homotrimer SAT and a homodimer OAS-TL. By forming the complex, SAT becomes active whereas OAS-TL becomes inactive. When sulfide is in limited supply and OAS accumulates, it triggers the dissociation of the CSC complex. Thus SAT becomes inactive and consequently the consumption of serine and acetyl-CoA stops. The Arabidopsis genome contains five SAT genes and nine OAS-TL genes. SAT1, 3 and 5 are the predominantly expressed isoforms. The high Km of SAT2 and 4 suggests these two isoforms not likely important for cysteine biosynthesis in vivo[PMID 15579666]. OAS-TL A1, B and C are the three most expressed OAS-TL genes and the activities of the three isoforms have been characterized[PMID 10940562].
